# Amino sugar and nucleotide sugar metabolism - Neisseria meningitidis M01-240355 (serogroup B)
KEGG pathway nms00520
Organism: Neisseria meningitidis M01-240355 (serogroup B) (Prokaryotes > Bacteria > Betaproteobacteria > Neisseria)
Projected from a reference pathway through KEGG orthologs, so not all of it need apply to this organism.
Class: Metabolism > Glycan biosynthesis and metabolism

UDP-MurNAc biosynthesis, Fru-6P => UDP-MurNAc (module M00995, complete in this genome)
1. D-Fructose 6-phosphate => D-Glucosamine 6-phosphate. L-Glutamine + D-Fructose 6-phosphate <=> L-Glutamate + D-Glucosamine 6-phosphate (R00768, EC 2.6.1.16). Catalysed by glutamine---fructose-6-phosphate transaminase (isomerizing): glmS (NMBM01240355_0034).
2. D-Glucosamine 6-phosphate <=> alpha-D-Glucosamine 1-phosphate. alpha-D-Glucosamine 1-phosphate <=> D-Glucosamine 6-phosphate (R02060, EC 5.4.2.10). Catalysed by phosphoglucosamine mutase: glmM (NMBM01240355_1617).
3. alpha-D-Glucosamine 1-phosphate => N-Acetyl-alpha-D-glucosamine 1-phosphate. Acetyl-CoA + alpha-D-Glucosamine 1-phosphate <=> CoA + N-Acetyl-alpha-D-glucosamine 1-phosphate (R05332, EC 2.3.1.157). Catalysed by bifunctional UDP-N-acetylglucosamine pyrophosphorylase / glucosamine-1-phosphate N-acetyltransferase: glmU (NMBM01240355_0041).
4. N-Acetyl-alpha-D-glucosamine 1-phosphate => UDP-N-acetyl-alpha-D-glucosamine. UTP + N-Acetyl-alpha-D-glucosamine 1-phosphate <=> Diphosphate + UDP-N-acetyl-alpha-D-glucosamine (R00416, EC 2.7.7.23). Catalysed by bifunctional UDP-N-acetylglucosamine pyrophosphorylase / glucosamine-1-phosphate N-acetyltransferase: glmU.
5. UDP-N-acetyl-alpha-D-glucosamine => UDP-N-acetyl-3-(1-carboxyvinyl)-D-glucosamine. Phosphoenolpyruvate + UDP-N-acetyl-alpha-D-glucosamine <=> UDP-N-acetyl-3-(1-carboxyvinyl)-D-glucosamine + Orthophosphate (R00660, EC 2.5.1.7). Catalysed by UDP-N-acetylglucosamine 1-carboxyvinyltransferase: murA (NMBM01240355_0011).
6. UDP-N-acetyl-3-(1-carboxyvinyl)-D-glucosamine => UDP-N-acetylmuramate. UDP-N-acetylmuramate + NAD+ <=> UDP-N-acetyl-3-(1-carboxyvinyl)-D-glucosamine + NADH + H+ (R03191, EC 1.3.1.98). Catalysed by UDP-N-acetylmuramate dehydrogenase: murB (NMBM01240355_0810). Alternatively: UDP-N-acetylmuramate + NADP+ <=> UDP-N-acetyl-3-(1-carboxyvinyl)-D-glucosamine + NADPH + H+ (R03192, EC 1.3.1.98). Catalysed by UDP-N-acetylmuramate dehydrogenase: murB.

UDP-MurNAc biosynthesis, anhMurNAc => UDP-MurNAc (module M00996, complete in this genome)
1. 1,6-Anhydro-N-acetyl-beta-muramate => N-Acetylmuramic acid 6-phosphate. ATP + 1,6-Anhydro-N-acetyl-beta-muramate + H2O <=> ADP + N-Acetylmuramic acid 6-phosphate (R12755, EC 2.7.1.170). Catalysed by anhydro-N-acetylmuramic acid kinase: NMBM01240355_0385.
2. N-Acetylmuramic acid 6-phosphate => N-Acetylmuramate. N-Acetylmuramic acid 6-phosphate + H2O <=> N-Acetylmuramate + Orthophosphate (R11785, EC 3.1.3.105). Catalysed by N-acetyl-D-muramate 6-phosphate phosphatase: NMBM01240355_0622.
3. N-Acetylmuramate => N-Acetylmuramic acid alpha-1-phosphate. N-Acetylmuramate + ATP <=> N-Acetylmuramic acid alpha-1-phosphate + ADP (R11024, EC 2.7.1.221). Catalysed by N-acetylmuramate 1-kinase: NMBM01240355_0284.
4. N-Acetylmuramic acid alpha-1-phosphate => UDP-N-acetylmuramate. N-Acetylmuramic acid alpha-1-phosphate + UTP <=> UDP-N-acetylmuramate + Diphosphate (R11025, EC 2.7.7.99). Catalysed by N-acetyl-alpha-D-muramate 1-phosphate uridylyltransferase: NMBM01240355_1775.

UDP-Glc biosynthesis, Glc => UDP-Glc (module M00549, complete in this genome)
1. alpha-D-Glucose => alpha-D-Glucose 6-phosphate. ATP + alpha-D-Glucose <=> ADP + alpha-D-Glucose 6-phosphate (R01786, EC 2.7.1.2). Catalysed by glucokinase: glk (NMBM01240355_1324).
2. alpha-D-Glucose 6-phosphate <=> D-Glucose 1-phosphate. D-Glucose 1-phosphate <=> alpha-D-Glucose 6-phosphate (R00959, EC 5.4.2.2). Catalysed by phosphomannomutase / phosphoglucomutase: NMBM01240355_0791.
3. D-Glucose 1-phosphate <=> UDP-glucose. UTP + D-Glucose 1-phosphate <=> Diphosphate + UDP-glucose (R00289, EC 2.7.7.9). Catalysed by UTP--glucose-1-phosphate uridylyltransferase: galU (NMBM01240355_0639).

Further reactions
D-Mannose 6-phosphate <=> D-Mannose 1-phosphate (R01818, EC 5.4.2.8). Catalysed by phosphomannomutase / phosphoglucomutase: NMBM01240355_0791.
N-Acetyl-D-glucosamine => N-Acetyl-alpha-D-glucosamine 1-phosphate. N-Acetyl-D-glucosamine + ATP <=> N-Acetyl-alpha-D-glucosamine 1-phosphate + ADP (R08968, EC 2.7.1.162, 2.7.1.-). Catalysed by N-acetylmuramate 1-kinase: NMBM01240355_0284.
Chitobiose => N-Acetyl-D-glucosamine. Chitobiose + H2O <=> 2 N-Acetyl-D-glucosamine (R00022, EC 3.2.1.52). Catalysed by beta-N-acetylhexosaminidase: NMBM01240355_0528.
alpha-D-Glucose 6-phosphate <=> beta-D-Fructose 6-phosphate (R02740, EC 5.3.1.9). Catalysed by glucose-6-phosphate isomerase: NMBM01240355_0344, NMBM01240355_1322.
alpha-D-Glucose 6-phosphate <=> D-Fructose 6-phosphate (R13199, EC 5.3.1.9). Catalysed by glucose-6-phosphate isomerase: NMBM01240355_0344, NMBM01240355_1322.
D-Glucose 1-phosphate => dTDP-glucose. dTTP + D-Glucose 1-phosphate <=> Diphosphate + dTDP-glucose (R02328, EC 2.7.7.24). Catalysed by glucose-1-phosphate thymidylyltransferase: NMBM01240355_0065, NMBM01240355_0082.
D-Mannose => D-Mannose 6-phosphate. Protein N(pi)-phospho-L-histidine + D-Mannose <=> Protein histidine + D-Mannose 6-phosphate (R02630, EC 2.7.1.191). Catalysed by mannose PTS system EIIA component: NMBM01240355_1981.

Modules complete in this genome
UDP-Glc biosynthesis, Glc => UDP-Glc (M00549)
UDP-GlcNAc biosynthesis, prokaryotes, Fru-6P => UDP-GlcNAc (M00909)
UDP-MurNAc biosynthesis, Fru-6P => UDP-MurNAc (M00995)
UDP-MurNAc biosynthesis, anhMurNAc => UDP-MurNAc (M00996)
